# Ppp2cb
Organism: Rattus norvegicus (translated from human by orthology)
Evidence: text mining, prediction, high-throughput screens or automatic expansion of pathway diagrams; not curated as such by hand
Identifier: P62716
Protein name: Serine/threonine-protein phosphatase 2A catalytic subunit beta isoform

Text-mined or predicted regulation:
1. Signalling regulators without a cited paper, each acts on Ppp2cb: Lck, Src [Reactome]
2. Transcription factors without a cited paper, each regulates transcription of Ppp2cb: A0A0G2K7Q3 [ReMap, DoRothEA confidence D]; A0A8I5ZMQ8 [ENCODE-proximal, PAZAR, DoRothEA confidence D]; Batf, Bcl11a [ENCODE-distal]; E2f4, Egr1, Ets1, Foxa1, Gata2, Hnf4a [PAZAR, DoRothEA confidence D]
3. Phosphorylation at Tyr307 by Lck [Reactome]; Src [Reactome]